# RNA processing > RNA surveillance > exosome complex > associated co-factor activities > SUPERKILLER (SKI) regulation complex > component SKI3

Organism: Lupinus albus
Source: MapMan bin assignment (PLAZA 5.0)

Genes assigned to this bin (1):
- Lalb_Chr16g0376221

Identifier: 16.4.1.2.6.2
Parent bin: RNA processing > RNA surveillance > exosome complex > associated co-factor activities > SUPERKILLER (SKI) regulation complex
